L-methionine biosynthesis via salvage pathway in Thermoanaerobaculum aquaticum

Class: Amino-acid biosynthesis. Proteins placed by automatic annotation (unreviewed entries).

Sub-pathway: L-methionine from S-methyl-5-thio-alpha-D-ribose 1-phosphate
Step 1 of 6: S-methyl-5-thioribose-1-phosphate isomerase (EC 5.3.1.23). Genes: mtnA (EG19_03960, A0A062Y2H7)
  5-(methylsulfanyl)-alpha-D-ribose 1-phosphate = 5-(methylsulfanyl)-D-ribulose 1-phosphate [RHEA:19989]
